Organism: Zea mays Ki11
Source: MaizeGDB_E2P2_Ki11 E2P2 pathway table (computationally predicted pathway/genome database)

Steps:
1. L-tryptophan + dioxygen => N-Formyl-L-kynurenine (EC 1.13.11.11, 1.13.11.52)
   no enzyme is linked to this step in the database
2. N-Formyl-L-kynurenine + H2O => L-kynurenine + formate + H+ (EC 3.5.1.9)
   enzyme: arylformamidase, encoded by Zm00030ab207810, Zm00030ab236010, Zm00030ab308280
3. L-kynurenine + dioxygen + NADPH + H+ => 3-hydroxy-L-kynurenine + H2O + NADP+ (EC 1.14.13.9)
   enzyme: kynurenine 3-monooxygenase, encoded by Zm00030ab245720
4. 3-hydroxy-L-kynurenine + H2O => H+ + 3-hydroxyanthranilate + L-alanine (EC 3.7.1.3)
   no enzyme is linked to this step in the database
5. 3-hydroxyanthranilate + dioxygen => H+ + 2-amino-3-carboxymuconate-6-semialdehyde (EC 1.13.11.6)
   no enzyme is linked to this step in the database

Genes (4): Zm00030ab207810, Zm00030ab236010, Zm00030ab308280, Zm00030ab245720

The pathway described above is: L-tryptophan degradation to 2-amino-3-carboxymuconate semialdehyde

Identifier: PWY-5651
Pathway class: L-tryptophan Degradation
Linked pathways: 2-amino-3-carboxymuconate-6-semialdehyde -> NAD biosynthesis from 2-amino-3-carboxymuconate semialdehyde
Evidence in the reference record: computational

Summary (from the reference record of this pathway):
This upstream portion of tryptophan degradation is found in many eukaryotes (iincluding all metazoa) and some prokaryotes. The compound aminocarboxymuconate semialdehyde, at which this pathway ends, is a branching point: it can be processed via 2-oxoadipate to be completely degraded to acetyl-CoA and ammonia, it can be channeled to form quinolinate, a precursor for NAD, or, as is the case in certain bacteria, it can be degraded via 2-ketopentenoate.

In mammals this pathway occurs in the cytoplasm.
